Organism: Saccharothrix syringae. Proteins placed by automatic annotation (unreviewed entries).

Member: diacylglycerol O-acyltransferase (EC 2.3.1.20). Genes: EKG83_42265 (A0A5Q0HAB3)
  an acyl-CoA + a 1,2-diacyl-sn-glycerol = a triacyl-sn-glycerol + CoA [RHEA:10868]

Pathway: triacylglycerol biosynthesis (glycerolipid metabolism) in Saccharothrix syringae.
